Organism: Acer truncatum
Source: MapMan bin assignment (PLAZA 5.0)

Genes assigned to this bin (2):
- Atru.chr13.945
- Atru.chr7.1136

MapMan bin: External stimuli response > salinity > SOS (Salt Overly Sensitive) signalling pathway > SOS3-SOS2 signalling > protein kinase (SOS2)
Identifier: 26.6.1.1.2
Parent bin: External stimuli response > salinity > SOS (Salt Overly Sensitive) signalling pathway > SOS3-SOS2 signalling
